A KEGG organism pathway
Organism: Neobacillus niacini (Prokaryotes > Bacteria > Bacilli > Neobacillus)
Genes are placed on KEGG's reference pathway by orthology. The organism may not use every step.
Only part of this genome's gene assignments is listed here.

## Reactions
- Propanoyl-CoA <=> Propenoyl-CoA. Electron-transferring flavoprotein + Propanoyl-CoA <=> Reduced electron-transferring flavoprotein + Propenoyl-CoA (R04432, EC 1.3.8.1). Catalysed by butyryl-CoA dehydrogenase: ACN6MT_05045.
- beta-Alanine => Pantothenate. ATP + (R)-Pantoate + beta-Alanine <=> AMP + Diphosphate + Pantothenate (R02473, EC 6.3.2.1). Catalysed by pantoate--beta-alanine ligase: panC (ACN6MT_14160).
- L-Aspartate => beta-Alanine. L-Aspartate <=> beta-Alanine + CO2 (R00489, EC 4.1.1.11). Catalysed by aspartate 1-decarboxylase: panD (ACN6MT_14165).
- 5,6-Dihydrouracil <=> Uracil. 5,6-Dihydrouracil + NAD+ <=> Uracil + NADH + H+ (R00977, EC 1.3.1.1). Catalysed by dihydropyrimidine dehydrogenase (NAD+) subunit PreA: preA (ACN6MT_17825).
- 5,6-Dihydrouracil <=> 3-Ureidopropionate. 5,6-Dihydrouracil + H2O <=> 3-Ureidopropionate (R02269, EC 3.5.2.2). Catalysed by dihydropyrimidinase: hydA (ACN6MT_17830).

Name of this pathway: beta-Alanine metabolism - Neobacillus niacini
KEGG pathway nna00410
Class: Metabolism > Metabolism of other amino acids
